Hjurp
Organism: Rattus norvegicus (translated from human by orthology)
Evidence: text mining, prediction, high-throughput screens or automatic expansion of pathway diagrams; not curated as such by hand
Identifier: D4A1W1

Text-mined or predicted regulation:
1. E2f4 regulates transcription of Hjurp [HTRIdb, PAZAR, DoRothEA confidence D; PMID 17531812]
2. Transcription factors without a cited paper, each regulates transcription of Hjurp: A0A8I5ZMQ8, Esr1, Ets1, Fos, Gata2 [PAZAR, DoRothEA confidence D]; Foxm1 [ARACNe-GTEx, ReMap, DoRothEA confidence C]; Nfya, Nfyb, Smad5 [ReMap, DoRothEA confidence D]